# Protein homeostasis > proteolysis > serine-type peptidase activities > chloroplast Clp-type protease complex > non-proteolytic core component ClpR

Organism: Lonicera japonica
Source: MapMan bin assignment (PLAZA 5.0)

Genes assigned to this bin (2):
- Lj5A420G20
- Lj5C218T8

Identifier: 19.4.2.9.2
Parent bin: Protein homeostasis > proteolysis > serine-type peptidase activities > chloroplast Clp-type protease complex
